L-lysine biosynthesis via DAP pathway in Kocuria rhizophila DC2201

Class: Amino-acid biosynthesis. Proteins placed by automatic annotation (unreviewed entries).

Sub-pathway: (S)-tetrahydrodipicolinate from L-aspartate
Step 1 of 4: aspartate kinase (EC 2.7.2.4). Genes: ask (KRH_02810, B2GFE8)
  L-aspartate + ATP = 4-phospho-L-aspartate + ADP [RHEA:23776]
Step 2 of 4: aspartate-semialdehyde dehydrogenase (EC 1.2.1.11). Genes: asd (KRH_05650, B2GI57)
  L-aspartate 4-semialdehyde + phosphate + NADP(+) = 4-phospho-L-aspartate + NADPH + H(+) [RHEA:24284]
Step 3 of 4: 4-hydroxy-tetrahydrodipicolinate synthase (EC 4.3.3.7). Genes: dapA (KRH_15910, B2GKH9)
  L-aspartate 4-semialdehyde + pyruvate = (2S,4S)-4-hydroxy-2,3,4,5-tetrahydrodipicolinate + H2O + H(+) [RHEA:34171]
Step 4 of 4: 4-hydroxy-tetrahydrodipicolinate reductase (EC 1.17.1.8). Genes: dapB (KRH_15930, B2GKI1)
  (S)-2,3,4,5-tetrahydrodipicolinate + NADP(+) + H2O = (2S,4S)-4-hydroxy-2,3,4,5-tetrahydrodipicolinate + NADPH + H(+) [RHEA:35331]
  (S)-2,3,4,5-tetrahydrodipicolinate + NAD(+) + H2O = (2S,4S)-4-hydroxy-2,3,4,5-tetrahydrodipicolinate + NADH + H(+) [RHEA:35323]

Sub-pathway: LL-2,6-diaminopimelate from (S)-tetrahydrodipicolinate (succinylase route)
Step 1 of 3: 2,3,4,5-tetrahydropyridine-2,6-dicarboxylate N-succinyltransferase (EC 2.3.1.117). Genes: dapD (KRH_08280, B2GKP6)
  (S)-2,3,4,5-tetrahydrodipicolinate + succinyl-CoA + H2O = (S)-2-succinylamino-6-oxoheptanedioate + CoA [RHEA:17325]

Sub-pathway: DL-2,6-diaminopimelate from LL-2,6-diaminopimelate
Step 1 of 1: diaminopimelate epimerase (EC 5.1.1.7). Genes: dapF (KRH_15800, B2GKG8)
  (2S,6S)-2,6-diaminopimelate = meso-2,6-diaminopimelate [RHEA:15393]

Sub-pathway: L-lysine from DL-2,6-diaminopimelate
Step 1 of 1: diaminopimelate decarboxylase (EC 4.1.1.20). Genes: lysA (KRH_09630, B2GLW9)
  meso-2,6-diaminopimelate + H(+) = L-lysine + CO2 [RHEA:15101]
